A KEGG organism pathway
Organism: Woronichinia naegeliana (Prokaryotes > Bacteria > Cyanobacteriota > Woronichinia)
Genes are placed on KEGG's reference pathway by orthology. The organism may not use every step.
Only part of this genome's gene assignments is listed here.

## Reaction sequence 1 (genes listed for only part of it)
(1) 5-Phospho-alpha-D-ribose 1-diphosphate <=> 1-(5-Phospho-D-ribosyl)-ATP. 1-(5-Phospho-D-ribosyl)-ATP + Diphosphate <=> ATP + 5-Phospho-alpha-D-ribose 1-diphosphate (R01071, EC 2.4.2.17). Catalysed by ATP phosphoribosyltransferase: hisG (KA717_24625).
(2) 1-(5-Phospho-D-ribosyl)-ATP => Phosphoribosyl-AMP. 1-(5-Phospho-D-ribosyl)-ATP + H2O <=> Phosphoribosyl-AMP + Diphosphate (R04035, EC 3.6.1.31). Catalysed by phosphoribosyl-AMP cyclohydrolase / phosphoribosyl-ATP pyrophosphohydrolase: hisIE (KA717_01910).
(3) Phosphoribosyl-AMP => 5-(5-Phospho-D-ribosylaminoformimino)-1-(5-phosphoribosyl)-imidazole-4-carboxamide. Phosphoribosyl-AMP + H2O <=> 5-(5-Phospho-D-ribosylaminoformimino)-1-(5-phosphoribosyl)-imidazole-4-carboxamide (R04037, EC 3.5.4.19). Catalysed by phosphoribosyl-AMP cyclohydrolase / phosphoribosyl-ATP pyrophosphohydrolase: hisIE.
(4) 5-(5-Phospho-D-ribosylaminoformimino)-1-(5-phosphoribosyl)-imidazole-4-carboxamide <=> N-(5'-Phospho-D-1'-ribulosylformimino)-5-amino-1-(5''-phospho-D-ribosyl)-4-imidazolecarboxamide (R04640, EC 5.3.1.16). Catalysed by phosphoribosylformimino-5-aminoimidazole carboxamide ribotide isomerase: hisA (KA717_37770).
(5) N-(5'-Phospho-D-1'-ribulosylformimino)-5-amino-1-(5''-phospho-D-ribosyl)-4-imidazolecarboxamide => D-erythro-1-(Imidazol-4-yl)glycerol 3-phosphate. N-(5'-Phospho-D-1'-ribulosylformimino)-5-amino-1-(5''-phospho-D-ribosyl)-4-imidazolecarboxamide + L-Glutamine <=> D-erythro-1-(Imidazol-4-yl)glycerol 3-phosphate + 1-(5'-Phosphoribosyl)-5-amino-4-imidazolecarboxamide + L-Glutamate (R04558, EC 4.3.2.10). Catalysed by imidazole glycerol-phosphate synthase subunit HisF: hisF (KA717_06505); imidazole glycerol-phosphate synthase subunit HisH: hisH (KA717_08745).
(6) D-erythro-1-(Imidazol-4-yl)glycerol 3-phosphate => 3-(Imidazol-4-yl)-2-oxopropyl phosphate. D-erythro-1-(Imidazol-4-yl)glycerol 3-phosphate <=> 3-(Imidazol-4-yl)-2-oxopropyl phosphate + H2O (R03457, EC 4.2.1.19). Catalysed by imidazoleglycerol-phosphate dehydratase: hisB (KA717_34555).
(7) 3-(Imidazol-4-yl)-2-oxopropyl phosphate <=> L-Histidinol phosphate. L-Histidinol phosphate + 2-Oxoglutarate <=> 3-(Imidazol-4-yl)-2-oxopropyl phosphate + L-Glutamate (R03243, EC 2.6.1.9). Catalysed by histidinol-phosphate aminotransferase: hisC (KA717_22265).
(8) L-Histidinol phosphate => L-Histidinol. Reaction R03013.
(9) L-Histidinol => L-Histidinal. L-Histidinol + NAD+ <=> L-Histidinal + NADH + H+ (R03012, EC 1.1.1.23). Catalysed by histidinol dehydrogenase: hisD (KA717_24075), hisD (KA717_37680).
(10) L-Histidinal => L-Histidine. L-Histidinal + H2O + NAD+ <=> L-Histidine + NADH + H+ (R01163, EC 1.1.1.23). Catalysed by histidinol dehydrogenase: hisD.

## Further reactions
  L-Histidine => Hercynine. L-Histidine + 3 S-Adenosyl-L-methionine + H+ <=> Hercynine + 3 S-Adenosyl-L-homocysteine (R01169, EC 2.1.1.44). Catalysed by L-histidine Nalpha-methyltransferase: egtD (KA717_15690).
  Imidazole-4-acetaldehyde => Imidazole-4-acetate. Imidazole-4-acetaldehyde + NAD+ + H2O <=> Imidazole-4-acetate + NADH + H+ (R04065, EC 1.2.1.3). Catalysed by aldehyde dehydrogenase (NAD+): KA717_13960.
  N-Formyl-L-aspartate => L-Aspartate. N-Formyl-L-aspartate + H2O <=> Formate + L-Aspartate (R00526, EC 3.5.1.15). Catalysed by aspartoacylase: KA717_29990.

Name of this pathway: Histidine metabolism - Woronichinia naegeliana
KEGG pathway wna00340
Class: Metabolism > Amino acid metabolism
